One subsystem of AGORA2 Clostridioides difficile ERR2221219, a genome-scale metabolic model of Clostridioides difficile ERR2221219, version 2.01: 98 reactions and 6 genes.

reaction | equation | compartment | EC | gene rule | PMID
10-methyl-undecanoyl-ACPmalonyl-[acyl-carrier-protein] C-acyltransferase (decarboxylating) | 10-methyl-undecanoyl-ACP + H+ + Malonyl-[acyl-carrier protein] → 12-methyl-3-oxo-tridecanoyl-ACP + acyl carrier protein + CO2 | cytosol | 2.3.1.41 | ERR2221219.contigs.RAST.CDS.1810 and ERR2221219.contigs.RAST.CDS.1805 | -
12-methyl-3-oxo-tridecanoyl-ACPNADP+ oxidoreductase | 12-methyl-3-oxo-tridecanoyl-ACP + H+ + NADPH ⇌ 12-methyl-3-hydroxy-tridecanoyl-ACP + NADP+ | cytosol | 1.1.1.100 | ERR2221219.contigs.RAST.CDS.1807 or ERR2221219.contigs.RAST.CDS.2572 or ERR2221219.contigs.RAST.CDS.2606 or ERR2221219.contigs.RAST.CDS.2605 | -
12-methyl-tridecanoyl-ACPmalonyl-[acyl-carrier-protein] C-acyltransferase (decarboxylating) | 12-methyl-tridecanoyl-ACP + H+ + Malonyl-[acyl-carrier protein] → 14-methyl-3-oxo-pentadecanoyl-ACP + acyl carrier protein + CO2 | cytosol | 2.3.1.41 | ERR2221219.contigs.RAST.CDS.1810 and ERR2221219.contigs.RAST.CDS.1805 | -
14-methyl-3-oxo-pentadecanoyl-ACPNADP+ oxidoreductase | 14-methyl-3-oxo-pentadecanoyl-ACP + H+ + NADPH ⇌ 14-methyl-3-hydroxy-pentadecanoyl-ACP + NADP+ | cytosol | 1.1.1.100 | ERR2221219.contigs.RAST.CDS.2606 or ERR2221219.contigs.RAST.CDS.2605 or ERR2221219.contigs.RAST.CDS.2572 or ERR2221219.contigs.RAST.CDS.1807 | -
2-methylpropionyl-ACPmalonyl-[acyl-carrier-protein] C-acyltransferase (decarboxylating) | 2-methylpropionyl-ACP,isobutyryl-ACP + H+ + Malonyl-[acyl-carrier protein] → 4-methyl-3-oxo-pentanoyl-ACP + acyl carrier protein + CO2 | cytosol | 2.3.1.41 | ERR2221219.contigs.RAST.CDS.1810 and ERR2221219.contigs.RAST.CDS.1805 | -
4-methyl-3-oxo-pentanoyl-ACPNADP+ oxidoreductase | 4-methyl-3-oxo-pentanoyl-ACP + H+ + NADPH ⇌ 4-methyl-3-hydroxy-pentanoyl-ACP + NADP+ | cytosol | 1.1.1.100 | ERR2221219.contigs.RAST.CDS.2605 or ERR2221219.contigs.RAST.CDS.2606 or ERR2221219.contigs.RAST.CDS.2572 or ERR2221219.contigs.RAST.CDS.1807 | -
3-methylbutanoyl-ACPmalonyl-[acyl-carrier-protein] C-acyltransferase (decarboxylating) | 3-methylbutanoyl-ACP,isovaleryl-ACP + H+ + Malonyl-[acyl-carrier protein] → 5-methyl-3-oxo-hexanoyl-ACP + acyl carrier protein + CO2 | cytosol | 2.3.1.41 | ERR2221219.contigs.RAST.CDS.1805 and ERR2221219.contigs.RAST.CDS.1810 | -
5-methyl-3-oxo-hexanoyl-ACPNADP+ oxidoreductase | 5-methyl-3-oxo-hexanoyl-ACP + H+ + NADPH ⇌ 5-methyl-3-hydroxy-hexanoyl-ACP + NADP+ | cytosol | 1.1.1.100 | ERR2221219.contigs.RAST.CDS.1807 or ERR2221219.contigs.RAST.CDS.2572 or ERR2221219.contigs.RAST.CDS.2606 or ERR2221219.contigs.RAST.CDS.2605 | -
5-methyl-3-hydroxy-hexanoyl-ACP hydro-lyase | 5-methyl-3-hydroxy-hexanoyl-ACP → 5-methyl-trans-hex-2-enoyl-ACP + H2O | cytosol | 4.2.1.59 | - | -
5mthex2eACP[c][e]:nad[c]P+ oxidoreductase (A-specific) | 5-methyl-trans-hex-2-enoyl-ACP + H+ + NADPH → 5-methyl-hexanoyl-ACP + NADP+ | cytosol | 1.3.1.10 | - | -
5-methyl-hexanoyl-ACPmalonyl-[acyl-carrier-protein] C-acyltransferase (decarboxylating) | 5-methyl-hexanoyl-ACP + H+ + Malonyl-[acyl-carrier protein] → 7-methyl-3-oxo-octanoyl-ACP + acyl carrier protein + CO2 | cytosol | 2.3.1.41 | ERR2221219.contigs.RAST.CDS.1805 and ERR2221219.contigs.RAST.CDS.1810 | -
7-methyl-3-oxo-octanoyl-ACPNADP+ oxidoreductase | 7-methyl-3-oxo-octanoyl-ACP + H+ + NADPH ⇌ 7-methyl-3-hydroxy-octanoyl-ACP + NADP+ | cytosol | 1.1.1.100 | ERR2221219.contigs.RAST.CDS.1807 or ERR2221219.contigs.RAST.CDS.2606 or ERR2221219.contigs.RAST.CDS.2572 or ERR2221219.contigs.RAST.CDS.2605 | -
7-methyl-3-hydroxy-octanoyl-ACP hydro-lyase | 7-methyl-3-hydroxy-octanoyl-ACP → 7-methyl-trans-oct-2-enoyl-ACP + H2O | cytosol | 4.2.1.59 | - | -
7mtoct2eACP[c][e]:nad[c]P+ oxidoreductase (A-specific) | 7-methyl-trans-oct-2-enoyl-ACP + H+ + NADPH → 7-methyl-octanoyl-ACP + NADP+ | cytosol | 1.3.1.10 | - | -
7-methyl-octanoyl-ACPmalonyl-[acyl-carrier-protein] C-acyltransferase (decarboxylating) | 7-methyl-octanoyl-ACP + H+ + Malonyl-[acyl-carrier protein] → 9-methyl-3-oxo-decanoyl-ACP + acyl carrier protein + CO2 | cytosol | 2.3.1.41 | ERR2221219.contigs.RAST.CDS.1805 and ERR2221219.contigs.RAST.CDS.1810 | -
9-methyl-3-oxo-decanoyl-ACPNADP+ oxidoreductase | 9-methyl-3-oxo-decanoyl-ACP + H+ + NADPH ⇌ 9-methyl-3-hydroxy-decanoyl-ACP + NADP+ | cytosol | 1.1.1.100 | ERR2221219.contigs.RAST.CDS.1807 or ERR2221219.contigs.RAST.CDS.2572 or ERR2221219.contigs.RAST.CDS.2606 or ERR2221219.contigs.RAST.CDS.2605 | -
9-methyl-3-hydroxy-decanoyl-ACP hydro-lyase | 9-methyl-3-hydroxy-decanoyl-ACP → 9-methyl-trans-dec-2-enoyl-ACP + H2O | cytosol | 4.2.1.59 | - | -
9mtdec2eACP[c][e]:nad[c]P+ oxidoreductase (A-specific | 9-methyl-trans-dec-2-enoyl-ACP + H+ + NADPH → 9-methyl-decanoyl-ACP + NADP+ | cytosol | 1.3.1.10 | - | -
9-methyl-decanoyl-ACPmalonyl-[acyl-carrier-protein] C-acyltransferase (decarboxylating) | 9-methyl-decanoyl-ACP + H+ + Malonyl-[acyl-carrier protein] → 11-methyl-3-oxo-dodecanoyl-ACP + acyl carrier protein + CO2 | cytosol | 2.3.1.41 | ERR2221219.contigs.RAST.CDS.1810 and ERR2221219.contigs.RAST.CDS.1805 | -
11-methyl-3-oxo-dodecanoyl-ACPNADP+ oxidoreductase | 11-methyl-3-oxo-dodecanoyl-ACP + H+ + NADPH ⇌ 11-methyl-3-hydroxy-dodecanoyl-ACP + NADP+ | cytosol | 1.1.1.100 | ERR2221219.contigs.RAST.CDS.1807 or ERR2221219.contigs.RAST.CDS.2605 or ERR2221219.contigs.RAST.CDS.2606 or ERR2221219.contigs.RAST.CDS.2572 | -
11-methyl-3-hydroxy-dodecanoyl-ACP hydro-lyase | 11-methyl-3-hydroxy-dodecanoyl-ACP → 11-methyl-trans-dodec-2-enoyl-ACP + H2O | cytosol | 4.2.1.59 | - | -
11mtddec2eACP[c][e]:nad[c]P+ oxidoreductase (A-specific) | 11-methyl-trans-dodec-2-enoyl-ACP + H+ + NADPH → 11-methyl-dodecanoyl-ACP + NADP+ | cytosol | 1.3.1.10 | - | -
11-methyl-dodecanoyl-ACPmalonyl-[acyl-carrier-protein] C-acyltransferase (decarboxylating) | 11-methyl-dodecanoyl-ACP + H+ + Malonyl-[acyl-carrier protein] → 13-methyl-3-oxo-tetra-decanoyl-ACP + acyl carrier protein + CO2 | cytosol | 2.3.1.41 | ERR2221219.contigs.RAST.CDS.1805 and ERR2221219.contigs.RAST.CDS.1810 | -
13-methyl-3-oxo-tetra-decanoyl-ACPNADP+ oxidoreductase | 13-methyl-3-oxo-tetra-decanoyl-ACP + H+ + NADPH ⇌ 13-methyl-3-hydroxy-tetra-decanoyl-ACP + NADP+ | cytosol | 1.1.1.100 | ERR2221219.contigs.RAST.CDS.1807 or ERR2221219.contigs.RAST.CDS.2605 or ERR2221219.contigs.RAST.CDS.2606 or ERR2221219.contigs.RAST.CDS.2572 | -
13-methyl-3-hydroxy-tetra-decanoyl-ACP hydro-lyase | 13-methyl-3-hydroxy-tetra-decanoyl-ACP → 13-methyl-trans-tetra-dec-2-enoyl-ACP + H2O | cytosol | 4.2.1.59 | - | -
13mtmrs2eACP[c][e]:nad[c]P+ oxidoreductase (A-specific) | 13-methyl-trans-tetra-dec-2-enoyl-ACP + H+ + NADPH → 13-methyl-tetra-decanoyl-ACP + NADP+ | cytosol | 1.3.1.10 | - | -
13-methyl-tetra-decanoyl-ACPmalonyl-[acyl-carrier-protein] C-acyltransferase (decarboxylating) | 13-methyl-tetra-decanoyl-ACP + H+ + Malonyl-[acyl-carrier protein] → 15-methyl-3-oxo-hexa-decanoyl-ACP + acyl carrier protein + CO2 | cytosol | 2.3.1.41 | ERR2221219.contigs.RAST.CDS.1805 and ERR2221219.contigs.RAST.CDS.1810 | -
15-methyl-3-oxo-hexa-decanoyl-ACPNADP+ oxidoreductase | 15-methyl-3-oxo-hexa-decanoyl-ACP + H+ + NADPH ⇌ 15-methyl-3-hydroxy-hexa-decanoyl-ACP + NADP+ | cytosol | 1.1.1.100 | ERR2221219.contigs.RAST.CDS.2572 or ERR2221219.contigs.RAST.CDS.2606 or ERR2221219.contigs.RAST.CDS.2605 or ERR2221219.contigs.RAST.CDS.1807 | -
15-methyl-3-hydroxy-hexa-decanoyl-ACP hydro-lyase | 15-methyl-3-hydroxy-hexa-decanoyl-ACP → 15-methyl-trans-hexa-dec-2-enoyl-ACP + H2O | cytosol | 4.2.1.59 | - | -
15mtpalm2eACP[c][e]:nad[c]P+ oxidoreductase (A-specific) | 15-methyl-trans-hexa-dec-2-enoyl-ACP + H+ + NADPH → 15-methyl-hexa-decanoyl-ACP + NADP+ | cytosol | 1.3.1.10 | - | -
4-methyl-3-oxo-hexanoyl-ACPmalonyl-[acyl-carrier-protein] C-acyltransferase (decarboxylating) | 2-methylbutanoyl-ACP,2-methylbutyryl-ACP + H+ + Malonyl-[acyl-carrier protein] → 4-methyl-3-oxo-hexanoyl-ACP + acyl carrier protein + CO2 | cytosol | 2.3.1.41 | ERR2221219.contigs.RAST.CDS.1810 and ERR2221219.contigs.RAST.CDS.1805 | -
4-methyl-3-oxo-hexanoyl-ACPNADP+ oxidoreductase | 4-methyl-3-oxo-hexanoyl-ACP + H+ + NADPH ⇌ 4-methyl-3-hydroxy-hexanoyl-ACP + NADP+ | cytosol | 1.1.1.100 | ERR2221219.contigs.RAST.CDS.2606 or ERR2221219.contigs.RAST.CDS.2605 or ERR2221219.contigs.RAST.CDS.2572 or ERR2221219.contigs.RAST.CDS.1807 | -
4-methyl-3-hydroxy-hexanoyl-ACP hydro-lyase | 4-methyl-3-hydroxy-hexanoyl-ACP → 4-methyl-trans-hex-2-enoyl-ACP + H2O | cytosol | 4.2.1.59 | - | -
4mthex2eACP[c][e]:nad[c]P+ oxidoreductase (A-specific) | 4-methyl-trans-hex-2-enoyl-ACP + H+ + NADPH → 4-methyl-hexanoyl-ACP + NADP+ | cytosol | 1.3.1.10 | - | -
4-methyl-hexanoyl-ACPmalonyl-[acyl-carrier-protein] C-acyltransferase (decarboxylating) | 4-methyl-hexanoyl-ACP + H+ + Malonyl-[acyl-carrier protein] → 6-methyl-3-oxo-octanoyl-ACP + acyl carrier protein + CO2 | cytosol | 2.3.1.41 | ERR2221219.contigs.RAST.CDS.1805 and ERR2221219.contigs.RAST.CDS.1810 | -
6-methyl-3-oxo-octanoyl-ACPNADP+ oxidoreductase | 6-methyl-3-oxo-octanoyl-ACP + H+ + NADPH ⇌ 6-methyl-3-hydroxy-octanoyl-ACP + NADP+ | cytosol | 1.1.1.100 | ERR2221219.contigs.RAST.CDS.1807 or ERR2221219.contigs.RAST.CDS.2572 or ERR2221219.contigs.RAST.CDS.2606 or ERR2221219.contigs.RAST.CDS.2605 | -
6-methyl-3-hydroxy-octanoyl-ACP hydro-lyase | 6-methyl-3-hydroxy-octanoyl-ACP → 6-methyl-trans-oct-2-enoyl-ACP + H2O | cytosol | 4.2.1.59 | - | -
6mtoct2eACP[c][e]:nad[c]P+ oxidoreductase (A-specific) | 6-methyl-trans-oct-2-enoyl-ACP + H+ + NADPH → 6-methyl-octanoyl-ACP + NADP+ | cytosol | 1.3.1.10 | - | -
6-methyl-octanoyl-ACPmalonyl-[acyl-carrier-protein] C-acyltransferase (decarboxylating) | 6-methyl-octanoyl-ACP + H+ + Malonyl-[acyl-carrier protein] → 8-methyl-3-oxo-decanoyl-ACP + acyl carrier protein + CO2 | cytosol | 2.3.1.41 | ERR2221219.contigs.RAST.CDS.1810 and ERR2221219.contigs.RAST.CDS.1805 | -
8-methyl-3-oxo-decanoyl-ACPNADP+ oxidoreductase | 8-methyl-3-oxo-decanoyl-ACP + H+ + NADPH ⇌ 8-methyl-3-hydroxy-decanoyl-ACP + NADP+ | cytosol | 1.1.1.100 | ERR2221219.contigs.RAST.CDS.2606 or ERR2221219.contigs.RAST.CDS.2605 or ERR2221219.contigs.RAST.CDS.2572 or ERR2221219.contigs.RAST.CDS.1807 | -
8-methyl-3-hydroxy-decanoyl-ACP hydro-lyase | 8-methyl-3-hydroxy-decanoyl-ACP → 8-methyl-trans-dec-2-enoyl-ACP + H2O | cytosol | 4.2.1.59 | - | -
8mtdec2eACP[c][e]:nad[c]P+ oxidoreductase (A-specific) | 8-methyl-trans-dec-2-enoyl-ACP + H+ + NADPH → 8-methyl-decanoyl-ACP + NADP+ | cytosol | 1.3.1.10 | - | -
8-methyl-decanoyl-ACPmalonyl-[acyl-carrier-protein] C-acyltransferase (decarboxylating) | 8-methyl-decanoyl-ACP + H+ + Malonyl-[acyl-carrier protein] → 10-methyl-3-oxo-dodecanoyl-ACP + acyl carrier protein + CO2 | cytosol | 2.3.1.41 | ERR2221219.contigs.RAST.CDS.1805 and ERR2221219.contigs.RAST.CDS.1810 | -
10-methyl-3-oxo-dodecanoyl-ACPNADP+ oxidoreductase | 10-methyl-3-oxo-dodecanoyl-ACP + H+ + NADPH ⇌ 10-methyl-3-hydroxy-dodecanoyl-ACP + NADP+ | cytosol | 1.1.1.100 | ERR2221219.contigs.RAST.CDS.1807 or ERR2221219.contigs.RAST.CDS.2572 or ERR2221219.contigs.RAST.CDS.2606 or ERR2221219.contigs.RAST.CDS.2605 | -
10-methyl-3-hydroxy-dodecanoyl-ACP hydro-lyase | 10-methyl-3-hydroxy-dodecanoyl-ACP → 10-methyl-trans-dodec-2-enoyl-ACP + H2O | cytosol | 4.2.1.59 | - | -
10mtddec2eACP[c][e]:nad[c]P+ oxidoreductase (A-specific) | 10-methyl-trans-dodec-2-enoyl-ACP + H+ + NADPH → 10-methyl-dodecanoyl-ACP + NADP+ | cytosol | 1.3.1.10 | - | -
10-methyl-dodecanoyl-ACPmalonyl-[acyl-carrier-protein] C-acyltransferase (decarboxylating) | 10-methyl-dodecanoyl-ACP + H+ + Malonyl-[acyl-carrier protein] → 12-methyl-3-oxo-tetra-decanoyl-ACP + acyl carrier protein + CO2 | cytosol | 2.3.1.41 | ERR2221219.contigs.RAST.CDS.1810 and ERR2221219.contigs.RAST.CDS.1805 | -
12-methyl-3-oxo-tetra-decanoyl-ACPNADP+ oxidoreductase | 12-methyl-3-oxo-tetra-decanoyl-ACP + H+ + NADPH ⇌ 12-methyl-3-hydroxy-tetra-decanoyl-ACP + NADP+ | cytosol | 1.1.1.100 | ERR2221219.contigs.RAST.CDS.2605 or ERR2221219.contigs.RAST.CDS.2606 or ERR2221219.contigs.RAST.CDS.2572 or ERR2221219.contigs.RAST.CDS.1807 | -
12-methyl-3-hydroxy-tetra-decanoyl-ACP hydro-lyase | 12-methyl-3-hydroxy-tetra-decanoyl-ACP → 12-methyl-trans-tetra-dec-2-enoyl-ACP + H2O | cytosol | 4.2.1.59 | - | -
12mtmrs2eACP[c][e]:nad[c]P+ oxidoreductase (A-specific) | 12-methyl-trans-tetra-dec-2-enoyl-ACP + H+ + NADPH → 12-methyl-tetra-decanoyl-ACP + NADP+ | cytosol | 1.3.1.10 | - | -
12-methyl-tetra-decanoyl-ACPmalonyl-[acyl-carrier-protein] C-acyltransferase (decarboxylating) | 12-methyl-tetra-decanoyl-ACP + H+ + Malonyl-[acyl-carrier protein] → 14-methyl-3-oxo-hexa-decanoyl-ACP + acyl carrier protein + CO2 | cytosol | 2.3.1.41 | ERR2221219.contigs.RAST.CDS.1805 and ERR2221219.contigs.RAST.CDS.1810 | -
14-methyl-3-oxo-hexa-decanoyl-ACPNADP+ oxidoreductase | 14-methyl-3-oxo-hexa-decanoyl-ACP + H+ + NADPH ⇌ 14-methyl-3-hydroxy-hexa-decanoyl-ACP + NADP+ | cytosol | 1.1.1.100 | ERR2221219.contigs.RAST.CDS.2572 or ERR2221219.contigs.RAST.CDS.2606 or ERR2221219.contigs.RAST.CDS.2605 or ERR2221219.contigs.RAST.CDS.1807 | -
14-methyl-3-hydroxy-hexa-decanoyl-ACP hydro-lyase | 14-methyl-3-hydroxy-hexa-decanoyl-ACP → 14-methyl-trans-hexa-dec-2-enoyl-ACP + H2O | cytosol | 4.2.1.59 | - | -
14mtpalm2eACP[c][e]:nad[c]P+ oxidoreductase (A-specific) | 14-methyl-trans-hexa-dec-2-enoyl-ACP + H+ + NADPH → 14-methyl-hexa-decanoyl-ACP + NADP+ | cytosol | 1.3.1.10 | - | -
4-methyl-pentanoyl-ACPmalonyl-[acyl-carrier-protein] C-acyltransferase (decarboxylating) | 4-methyl-pentanoyl-ACP + H+ + Malonyl-[acyl-carrier protein] → 6-methyl-3-oxo-heptanoyl-ACP + acyl carrier protein + CO2 | cytosol | 2.3.1.41 | ERR2221219.contigs.RAST.CDS.1805 and ERR2221219.contigs.RAST.CDS.1810 | -
6-methyl-3-oxo-heptanoyl-ACPNADP+ oxidoreductase | 6-methyl-3-oxo-heptanoyl-ACP + H+ + NADPH ⇌ 6-methyl-3-hydroxy-heptanoyl-ACP + NADP+ | cytosol | 1.1.1.100 | ERR2221219.contigs.RAST.CDS.2606 or ERR2221219.contigs.RAST.CDS.2605 or ERR2221219.contigs.RAST.CDS.2572 or ERR2221219.contigs.RAST.CDS.1807 | -
6-methyl-heptanoyl-ACPmalonyl-[acyl-carrier-protein] C-acyltransferase (decarboxylating) | 6-methyl-heptanoyl-ACP + H+ + Malonyl-[acyl-carrier protein] → 8-methyl-3-oxo-nonanoyl-ACP + acyl carrier protein + CO2 | cytosol | 2.3.1.41 | ERR2221219.contigs.RAST.CDS.1810 and ERR2221219.contigs.RAST.CDS.1805 | -
8-methyl-3-oxo-nonanoyl-ACPNADP+ oxidoreductase | 8-methyl-3-oxo-nonanoyl-ACP + H+ + NADPH ⇌ 8-methyl-3-hydroxy-nonanoyl-ACP + NADP+ | cytosol | 1.1.1.100 | ERR2221219.contigs.RAST.CDS.2606 or ERR2221219.contigs.RAST.CDS.2605 or ERR2221219.contigs.RAST.CDS.2572 or ERR2221219.contigs.RAST.CDS.1807 | -
8-methyl-nonanoyl-ACPmalonyl-[acyl-carrier-protein] C-acyltransferase (decarboxylating) | 8-methyl-nonanoyl-ACP + H+ + Malonyl-[acyl-carrier protein] → 10-methyl-3-oxo-undecanoyl-ACP + acyl carrier protein + CO2 | cytosol | 2.3.1.41 | ERR2221219.contigs.RAST.CDS.1805 and ERR2221219.contigs.RAST.CDS.1810 | -
10-methyl-3-oxo-undecanoyl-ACPNADP+ oxidoreductase | 10-methyl-3-oxo-undecanoyl-ACP + H+ + NADPH ⇌ 10-methyl-3-hydroxy-undecanoyl-ACP + NADP+ | cytosol | 1.1.1.100 | ERR2221219.contigs.RAST.CDS.1807 or ERR2221219.contigs.RAST.CDS.2605 or ERR2221219.contigs.RAST.CDS.2606 or ERR2221219.contigs.RAST.CDS.2572 | -
3-hydroxyacyl-CoA dehydratase (3-hydroxyisobutyryl-CoA) | 2-Methylprop-2-enoyl-CoA + H2O → (S)-3-Hydroxyisobutyryl-CoA | cytosol | 4.2.1.17 | - | -
3-hydroxyacyl-CoA ((R)-3-hydroxybutanoyl-CoA) | (R)-3-hydroxybutanoyl-CoA(4-) ⇌ crotonoyl-CoA(4-) + H2O | cytosol | 4.2.1.55 | - | -
3-hydroxyacyl-CoA dehydratase (3-hydroxybutanoyl-CoA) | (S)-3-hydroxybutanoyl-CoA(4-) ⇌ crotonoyl-CoA(4-) + H2O | cytosol | 4.2.1.17 | - | -
2-Methylprop-2-enoyl-CoA (2-Methylbut-2-enoyl-CoA) | 2-methylcrotonoyl-CoA(4-) + H2O ⇌ (2S,3S)-3-hydroxy-2-methylbutanoyl-CoA(4-) | cytosol | 4.2.1.17 | - | -
3-hydroxyacyl-CoA dehydrogenase (2-Methylacetoacetyl-CoA) | (2S,3S)-3-hydroxy-2-methylbutanoyl-CoA(4-) + NAD+ ⇌ 2-methylacetoacetyl-CoA(4-) + H+ + NADH | cytosol | 1.1.1.35 | - | -
3-hydroxyacyl-CoA dehydrogenase (acetoacetyl-CoA) | Acetoacetyl-CoA + H+ + NADH ⇌ (S)-3-hydroxybutanoyl-CoA(4-) + NAD+ | cytosol | 1.1.1.35 | - | -
beta-ketoacyl-ACP synthase | Acetyl-ACP + H+ + Malonyl-[acyl-carrier protein] → acyl carrier protein + Acetoacetyl-ACP + CO2 | cytosol | 2.3.1.41 | ERR2221219.contigs.RAST.CDS.1805 and ERR2221219.contigs.RAST.CDS.1810 | -
3-oxoacyl-[acyl-carrier-protein] reductase (n-C4:0) | Acetoacetyl-ACP + H+ + NADPH ⇌ (3R)-3-Hydroxyacyl-[acyl-carrier protein] + NADP+ | cytosol | 1.1.1.100 | ERR2221219.contigs.RAST.CDS.1807 or ERR2221219.contigs.RAST.CDS.2606 or ERR2221219.contigs.RAST.CDS.2605 or ERR2221219.contigs.RAST.CDS.2572 | -
3-hydroxyacyl-[acyl-carrier-protein] dehydratase (n-C4:0) | (3R)-3-Hydroxyacyl-[acyl-carrier protein] → But-2-enoyl-[acyl-carrier protein] + H2O | cytosol | 4.2.1.59 | - | -
enoyl-[acyl-carrier-protein] reductase (NADH) (n-C4:0) | But-2-enoyl-[acyl-carrier protein] + H+ + NADH → Butyryl-ACP (n-C4:0ACP) + NAD+ | cytosol | 1.3.1.9 | - | -
3-oxoacyl-[acyl-carrier-protein] synthase (n-C6:0) | Butyryl-ACP (n-C4:0ACP) + H+ + Malonyl-[acyl-carrier protein] → 3-Oxohexanoyl-[acyl-carrier protein] + acyl carrier protein + CO2 | cytosol | 2.3.1.41 | ERR2221219.contigs.RAST.CDS.1810 and ERR2221219.contigs.RAST.CDS.1805 | -
3-oxoacyl-[acyl-carrier-protein] reductase (n-C6:0) | 3-Oxohexanoyl-[acyl-carrier protein] + H+ + NADPH ⇌ (R)-3-Hydroxyhexanoyl-[acyl-carrier protein] + NADP+ | cytosol | 1.1.1.100 | ERR2221219.contigs.RAST.CDS.1807 or ERR2221219.contigs.RAST.CDS.2606 or ERR2221219.contigs.RAST.CDS.2572 or ERR2221219.contigs.RAST.CDS.2605 | -
3-hydroxyacyl-[acyl-carrier-protein] dehydratase (n-C6:0) | (R)-3-Hydroxyhexanoyl-[acyl-carrier protein] → H2O + trans-Hex-2-enoyl-[acyl-carrier protein] | cytosol | 4.2.1.59 | - | -
enoyl-[acyl-carrier-protein] reductase (NADH) (n-C6:0) | H+ + NADH + trans-Hex-2-enoyl-[acyl-carrier protein] → Hexanoyl-ACP (n-C6:0ACP) + NAD+ | cytosol | 1.3.1.9 | - | -
3-oxoacyl-[acyl-carrier-protein] synthase (n-C8:0) | H+ + Hexanoyl-ACP (n-C6:0ACP) + Malonyl-[acyl-carrier protein] → 3-Oxooctanoyl-[acyl-carrier protein] + acyl carrier protein + CO2 | cytosol | 2.3.1.41 | ERR2221219.contigs.RAST.CDS.1810 and ERR2221219.contigs.RAST.CDS.1805 | -
3-oxoacyl-[acyl-carrier-protein] reductase (n-C8:0) | 3-Oxooctanoyl-[acyl-carrier protein] + H+ + NADPH ⇌ (R)-3-Hydroxyoctanoyl-[acyl-carrier protein] + NADP+ | cytosol | 1.1.1.100 | ERR2221219.contigs.RAST.CDS.1807 or ERR2221219.contigs.RAST.CDS.2572 or ERR2221219.contigs.RAST.CDS.2606 or ERR2221219.contigs.RAST.CDS.2605 | -
3-hydroxyacyl-[acyl-carrier-protein] dehydratase (n-C8:0) | (R)-3-Hydroxyoctanoyl-[acyl-carrier protein] → H2O + trans-Oct-2-enoyl-[acyl-carrier protein] | cytosol | 4.2.1.59 | - | -
enoyl-[acyl-carrier-protein] reductase (NADH) (n-C8:0) | H+ + NADH + trans-Oct-2-enoyl-[acyl-carrier protein] → NAD+ + Octanoyl-ACP (n-C8:0ACP) | cytosol | 1.3.1.9 | - | -
3-oxoacyl-[acyl-carrier-protein] synthase (n-C10:0) | H+ + Malonyl-[acyl-carrier protein] + Octanoyl-ACP (n-C8:0ACP) → 3-Oxodecanoyl-[acyl-carrier protein] + acyl carrier protein + CO2 | cytosol | 2.3.1.41 | ERR2221219.contigs.RAST.CDS.1805 and ERR2221219.contigs.RAST.CDS.1810 | -
3-oxoacyl-[acyl-carrier-protein] reductase (n-C10:0) | 3-Oxodecanoyl-[acyl-carrier protein] + H+ + NADPH ⇌ (R)-3-Hydroxydecanoyl-[acyl-carrier protein] + NADP+ | cytosol | 1.1.1.100 | ERR2221219.contigs.RAST.CDS.2606 or ERR2221219.contigs.RAST.CDS.2572 or ERR2221219.contigs.RAST.CDS.2605 or ERR2221219.contigs.RAST.CDS.1807 | -
3-hydroxyacyl-[acyl-carrier-protein] dehydratase (n-C10:0) | (R)-3-Hydroxydecanoyl-[acyl-carrier protein] → H2O + trans-Dec-2-enoyl-[acyl-carrier protein] | cytosol | 4.2.1.59 | - | -
enoyl-[acyl-carrier-protein] reductase (NADH) (n-C10:0) | H+ + NADH + trans-Dec-2-enoyl-[acyl-carrier protein] → Decanoyl-ACP (n-C10:0ACP) + NAD+ | cytosol | 1.3.1.9 | - | -
3-oxoacyl-[acyl-carrier-protein] synthase (n-C12:0) | Decanoyl-ACP (n-C10:0ACP) + H+ + Malonyl-[acyl-carrier protein] → 3-Oxododecanoyl-[acyl-carrier protein] + acyl carrier protein + CO2 | cytosol | 2.3.1.41 | ERR2221219.contigs.RAST.CDS.1805 and ERR2221219.contigs.RAST.CDS.1810 | -
3-oxoacyl-[acyl-carrier-protein] reductase (n-C12:0) | 3-Oxododecanoyl-[acyl-carrier protein] + H+ + NADPH ⇌ (R)-3-Hydroxydodecanoyl-[acyl-carrier protein] + NADP+ | cytosol | 1.1.1.100 | ERR2221219.contigs.RAST.CDS.2605 or ERR2221219.contigs.RAST.CDS.2606 or ERR2221219.contigs.RAST.CDS.2572 or ERR2221219.contigs.RAST.CDS.1807 | -
3-hydroxyacyl-[acyl-carrier-protein] dehydratase (n-C12:0) | (R)-3-Hydroxydodecanoyl-[acyl-carrier protein] → H2O + trans-Dodec-2-enoyl-[acyl-carrier protein] | cytosol | 4.2.1.59 | - | -
enoyl-[acyl-carrier-protein] reductase (NADH) (n-C12:0) | H+ + NADH + trans-Dodec-2-enoyl-[acyl-carrier protein] → Dodecanoyl-ACP (n-C12:0ACP) + NAD+ | cytosol | 1.3.1.9 | - | -
3-oxoacyl-[acyl-carrier-protein] synthase (n-C14:0) | Dodecanoyl-ACP (n-C12:0ACP) + H+ + Malonyl-[acyl-carrier protein] → 3-Oxotetradecanoyl-[acyl-carrier protein] + acyl carrier protein + CO2 | cytosol | 2.3.1.41 | ERR2221219.contigs.RAST.CDS.1805 and ERR2221219.contigs.RAST.CDS.1810 | -
3-oxoacyl-[acyl-carrier-protein] reductase (n-C14:0) | 3-Oxotetradecanoyl-[acyl-carrier protein] + H+ + NADPH ⇌ (R)-3-Hydroxytetradecanoyl-[acyl-carrier protein] + NADP+ | cytosol | 1.1.1.100 | ERR2221219.contigs.RAST.CDS.2606 or ERR2221219.contigs.RAST.CDS.2572 or ERR2221219.contigs.RAST.CDS.2605 or ERR2221219.contigs.RAST.CDS.1807 | -
3-hydroxyacyl-[acyl-carrier-protein] dehydratase (n-C14:0) | (R)-3-Hydroxytetradecanoyl-[acyl-carrier protein] → H2O + trans-Tetradec-2-enoyl-[acyl-carrier protein] | cytosol | 4.2.1.59 | - | -
enoyl-[acyl-carrier-protein] reductase (NADH) (n-C14:0) | H+ + NADH + trans-Tetradec-2-enoyl-[acyl-carrier protein] → Myristoyl-ACP (n-C14:0ACP) + NAD+ | cytosol | 1.3.1.9 | - | -
3-oxoacyl-[acyl-carrier-protein] synthase (n-C16:0) | H+ + Malonyl-[acyl-carrier protein] + Myristoyl-ACP (n-C14:0ACP) → 3-Oxohexadecanoyl-[acyl-carrier protein] + acyl carrier protein + CO2 | cytosol | 2.3.1.41 | ERR2221219.contigs.RAST.CDS.1805 and ERR2221219.contigs.RAST.CDS.1810 | -
3-oxoacyl-[acyl-carrier-protein] reductase (n-C16:0) | 3-Oxohexadecanoyl-[acyl-carrier protein] + H+ + NADPH ⇌ R-3-hydroxypalmitoyl-[acyl-carrier protein] + NADP+ | cytosol | 1.1.1.100 | ERR2221219.contigs.RAST.CDS.2572 or ERR2221219.contigs.RAST.CDS.2606 or ERR2221219.contigs.RAST.CDS.2605 or ERR2221219.contigs.RAST.CDS.1807 | -
3-hydroxyacyl-[acyl-carrier-protein] dehydratase (n-C16:0) | R-3-hydroxypalmitoyl-[acyl-carrier protein] → H2O + trans-Hexadec-2-enoyl-[acyl-carrier protein] | cytosol | 4.2.1.59 | - | -
enoyl-[acyl-carrier-protein] reductase (NADH) (n-C16:0) | H+ + NADH + trans-Hexadec-2-enoyl-[acyl-carrier protein] → NAD+ + Palmitoyl-ACP (n-C16:0ACP) | cytosol | 1.3.1.9 | - | -
3-oxoacyl-[acyl-carrier-protein] synthase (n-C18:0) | H+ + Malonyl-[acyl-carrier protein] + Palmitoyl-ACP (n-C16:0ACP) → 3-Oxooctadecanoyl-[acyl-carrier protein] + acyl carrier protein + CO2 | cytosol | 2.3.1.41 | ERR2221219.contigs.RAST.CDS.1810 and ERR2221219.contigs.RAST.CDS.1805 | -
3-oxoacyl-[acyl-carrier-protein] reductase (n-C18:0) | 3-Oxooctadecanoyl-[acyl-carrier protein] + H+ + NADPH ⇌ (R)-3-Hydroxyoctadecanoyl-[acyl-carrier protein] + NADP+ | cytosol | 1.1.1.100 | ERR2221219.contigs.RAST.CDS.1807 or ERR2221219.contigs.RAST.CDS.2606 or ERR2221219.contigs.RAST.CDS.2605 or ERR2221219.contigs.RAST.CDS.2572 | -
3-hydroxyacyl-[acyl-carrier-protein] dehydratase (n-C18:0) | (R)-3-Hydroxyoctadecanoyl-[acyl-carrier protein] → H2O + trans-octadec-2-enoyl-[acyl-carrier protein] | cytosol | 4.2.1.59 | - | -
enoyl-[acyl-carrier-protein] reductase (NADH) (n-C18:0) | H+ + NADH + trans-octadec-2-enoyl-[acyl-carrier protein] → NAD+ + Octadecanoyl-ACP (n-C18:0ACP) | cytosol | 1.3.1.9 | - | -

Subsystem: Fatty acid synthesis